# Lipid metabolism > lipid trafficking > endoplasmic reticulum-plastid lipid transfer > TGD lipid importer complex

Organism: Medicago truncatula
Source: MapMan bin assignment (PLAZA 5.0)

Lipid metabolism > lipid trafficking > endoplasmic reticulum-plastid lipid transfer > TGD lipid importer complex > permease component TGD1 (2):
Medtr3g008040, Medtr3g005100

Lipid metabolism > lipid trafficking > endoplasmic reticulum-plastid lipid transfer > TGD lipid importer complex > substrate binding component TGD2 (2):
- Medtr3g040090
- Medtr5g088340

Lipid metabolism > lipid trafficking > endoplasmic reticulum-plastid lipid transfer > TGD lipid importer complex > ATPase component TGD3 (1):
Medtr7g079540

Identifier: 5.8.2.2
Parent bin: Lipid metabolism > lipid trafficking > endoplasmic reticulum-plastid lipid transfer
Child terms with annotated genes: Lipid metabolism > lipid trafficking > endoplasmic reticulum-plastid lipid transfer > TGD lipid importer complex > permease component TGD1 (2); Lipid metabolism > lipid trafficking > endoplasmic reticulum-plastid lipid transfer > TGD lipid importer complex > substrate binding component TGD2 (2); Lipid metabolism > lipid trafficking > endoplasmic reticulum-plastid lipid transfer > TGD lipid importer complex > ATPase component TGD3 (1)
